# Lipid metabolism > lipid degradation > triacylglycerol lipase activities > monoacylglycerol lipase

Organism: Brassica rapa
Source: MapMan bin assignment (PLAZA 5.0)

Genes assigned to this bin (13):
- BraA03t11817Z
- BraA03t11443Z
- BraA04t18936Z
- BraA04t18458Z
- BraA04t18457Z
- BraA04t16185Z
- BraA04t15769Z
- BraA02t07145Z
- BraA09t40272Z
- BraA09t40880Z
- BraA02t05311Z
- BraA10t44360Z
- BraA08t35282Z

Identifier: 5.7.1.1
Parent bin: Lipid metabolism > lipid degradation > triacylglycerol lipase activities
